Pathway: Two-component system - Acinetobacter sp. BHS4
KEGG pathway acie02020
Organism: Acinetobacter sp. BHS4 (Prokaryotes > Bacteria > other Gammaproteobacteria > Acinetobacter)
The steps and any description are KEGG's general ones. This genome's genes are matched to them by orthology.
Class: Environmental Information Processing > Signal transduction

[Interactions and regulation (reference wiring, genes placed by orthology)]
- Orthophosphate is linked to phoR (relation type not given).
- phoR activates phoB by phosphorylation.
- Potassium cation is linked to KIP84_01405 [envZ] (relation type not given).
- KIP84_01405 [envZ] activates ompR by phosphorylation.
- bfmS activates bfmR by phosphorylation.
- csrA induces expression of KIP84_15540 [barA].
- KIP84_15540 [barA] activates KIP84_17410 [uvrY] by phosphorylation.
- Copper is linked to KIP84_06200 [cusS] (relation type not given).
- KIP84_06200 [cusS] activates KIP84_06195 [cusR] by phosphorylation.
- baeS activates KIP84_03010 [baeR] by phosphorylation.
- L-Noradrenaline/L-Adrenaline activates KIP84_03790 [qseC].
- KIP84_03790 [qseC] activates KIP84_03785 [qseB] by phosphorylation.
- Potassium cation activates KIP84_06620 [kdpD].
- KIP84_06620 [kdpD] activates KIP84_06625 [kdpE] by phosphorylation.
- KIP84_06625 [kdpE] induces expression of kdpA, kdpB and kdpC.
- Nitrogen is linked to KIP84_07470 [glnL] (relation type not given).
- KIP84_07470 [glnL] activates glnG by phosphorylation.
- glnG induces expression of glnA.
- KIP84_17415 [pilS] activates the complex of KIP84_17420 [pilR] + KIP84_15250 [rpoN] by phosphorylation.
- The complex of KIP84_17420 [pilR] + KIP84_15250 [rpoN] induces expression of KIP84_01660 [pilA].
- L-Noradrenaline/L-Adrenaline is linked to KIP84_03790 [qseC] (relation type not given).
- The complex of KIP84_03405 [pilJ] + KIP84_03400 [pilI] activates pilG and KIP84_03395 [pilH] by phosphorylation.
- KIP84_17290 [algZ] activates KIP84_17285 [algR] by phosphorylation.

[Genes]
- phoR (KIP84_00535): phosphate regulon sensor histidine kinase PhoR [K07636; EC 2.7.13.3]
- phoB (KIP84_00540): phosphate regulon transcriptional regulator PhoB [K07657]
- KIP84_04200: alkaline phosphatase D family protein [K01113; EC 3.1.3.1]
- KIP84_05155: substrate-binding domain-containing protein [K02040]
- KIP84_01405: HAMP domain-containing protein [K07638; EC 2.7.13.3]
- ompR (KIP84_01410): two-component system response regulator OmpR [K07659]
- bfmS (KIP84_14810): sensor histidine kinase BfmS [K07639; EC 2.7.13.3]
- bfmR (KIP84_14815): response regulator transcription factor BfmR [K07661]
- KIP84_04785: Do family serine endopeptidase [K04771; EC 3.4.21.107]
- baeS (KIP84_03005): sensor histidine kinase efflux regulator BaeS [K07642; EC 2.7.13.3]
- KIP84_03010: response regulator [K07664]
- KIP84_06200: heavy metal sensor histidine kinase [K07644; EC 2.7.13.3]
- KIP84_06195: heavy metal response regulator transcription factor [K07665]
- uraH (KIP84_00655): hydroxyisourate hydrolase [K07127; EC 3.5.2.17]
- uraH (KIP84_06185): hydroxyisourate hydrolase [K07127; EC 3.5.2.17]
- KIP84_03790: two-component sensor histidine kinase [K07645; EC 2.7.13.3]
- KIP84_03785: DNA-binding response regulator PmrA [K07666]
- KIP84_06620: sensor histidine kinase KdpD [K07646; EC 2.7.13.3]
- KIP84_06625: response regulator transcription factor [K07667]
- kdpA (KIP84_06605): potassium-transporting ATPase subunit KdpA [K01546]
- kdpB (KIP84_06610): potassium-transporting ATPase subunit KdpB [K01547; EC 7.2.2.6]
- kdpC (KIP84_06615): potassium-transporting ATPase subunit KdpC [K01548]
- KIP84_14910: tripartite tricarboxylate transporter permease [K07793]
- KIP84_14915: tripartite tricarboxylate transporter TctB family protein [K07794]
- KIP84_14920: tripartite tricarboxylate transporter substrate binding protein [K07795]
- dnaA (KIP84_00005): chromosomal replication initiator protein DnaA [K02313]
- KIP84_13590: TonB-dependent siderophore receptor [K19611]
- KIP84_17830: NAD-dependent malic enzyme [K00027; EC 1.1.1.38]
- KIP84_17290: histidine kinase [K08082; EC 2.7.13.3]
- KIP84_17285: response regulator transcription factor [K08083]
- KIP84_15540: response regulator [K07678; EC 2.7.13.3]
- KIP84_17410: response regulator [K07689]
- csrA (KIP84_12730): carbon storage regulator CsrA [K03563]
- KIP84_06865: spore coat protein U domain-containing protein [K27078]
- KIP84_06880: spore coat protein U domain-containing protein [K27078]
- KIP84_07180: spore coat protein U domain-containing protein [K27078]
- KIP84_07195: spore coat protein U domain-containing protein [K27078]
- KIP84_11425: spore coat protein U domain-containing protein [K27078]
- KIP84_06870: molecular chaperone [K07346]
- KIP84_07185: molecular chaperone [K07346]
- KIP84_06875: fimbrial biogenesis outer membrane usher protein [K07347]
- KIP84_07190: fimbrial biogenesis outer membrane usher protein [K07347]
- KIP84_08695: fimbrial biogenesis outer membrane usher protein [K07347]
- KIP84_09930: fimbrial biogenesis outer membrane usher protein [K07347]
- glnD (KIP84_10115): [protein-PII] uridylyltransferase [K00990; EC 2.7.7.59]
- KIP84_07470: PAS domain-containing protein [K07708; EC 2.7.13.3]
- glnG (KIP84_07465): nitrogen regulation protein NR(I) [K07712]
- glnA (KIP84_05505): type I glutamate--ammonia ligase [K01915; EC 6.3.1.2]
- KIP84_08980: short-chain fatty acid transporter [K02106]
- KIP84_03160: acetyl-CoA C-acetyltransferase [K00626; EC 2.3.1.9]
- KIP84_03205: thiolase family protein [K00626; EC 2.3.1.9]
- KIP84_07065: acetyl-CoA C-acetyltransferase [K00626; EC 2.3.1.9]
- KIP84_08985: thiolase family protein [K00626; EC 2.3.1.9]
- KIP84_05875: dicarboxylate/amino acid:cation symporter [K11103]
- KIP84_06340: dicarboxylate/amino acid:cation symporter [K11103]
- dctA (KIP84_13840): C4-dicarboxylate transporter DctA [K11103]
- KIP84_17415: PAS domain-containing sensor histidine kinase [K02668; EC 2.7.13.3]
- KIP84_17420: sigma-54-dependent Fis family transcriptional regulator [K02667]
- KIP84_15250: RNA polymerase factor sigma-54 [K03092]
- KIP84_01660: pilin [K02650]
- KIP84_03405: methyl-accepting chemotaxis protein [K02660]
- KIP84_03400: purine-binding chemotaxis protein CheW [K02659]
- pilG (KIP84_03390): twitching motility response regulator PilG [K02657]
- KIP84_03395: response regulator [K02658]
- KIP84_10010: amino acid ABC transporter ATP-binding protein [K10004; EC 7.4.2.1]
- KIP84_10015: amino acid ABC transporter permease [K10002]
- KIP84_10020: amino acid ABC transporter permease [K10003]
- KIP84_10025: amino acid ABC transporter substrate-binding protein [K10001]
- KIP84_10155: type II asparaginase [K05597; EC 3.5.1.38]
- KIP84_10080: Crp/Fnr family transcriptional regulator [K10914]
- crp (KIP84_12335): cAMP-activated global transcriptional regulator CRP [K10914]
- KIP84_13710: glutaminase [K01425; EC 3.5.1.2]
- KIP84_07765: cytochrome ubiquinol oxidase subunit I [K00425; EC 7.1.1.7]
- KIP84_10310: cytochrome ubiquinol oxidase subunit I [K00425; EC 7.1.1.7]
- KIP84_15655: cytochrome ubiquinol oxidase subunit I [K00425; EC 7.1.1.7]
- cydB (KIP84_07760): cytochrome d ubiquinol oxidase subunit II [K00426; EC 7.1.1.7]
- cydB (KIP84_10315): cytochrome d ubiquinol oxidase subunit II [K00426; EC 7.1.1.7]
- cydB (KIP84_15660): cytochrome d ubiquinol oxidase subunit II [K00426; EC 7.1.1.7]
- cydX (KIP84_07755): cytochrome bd-I oxidase subunit CydX [K00424; EC 7.1.1.7]
- KIP84_04495: TolC family protein [K12340]
- KIP84_17310: TolC family outer membrane protein [K12340]
- KIP84_18305: polysaccharide biosynthesis/export family protein [K01991]
- KIP84_07145: low molecular weight phosphotyrosine protein phosphatase [K25307; EC 3.1.3.48]
- KIP84_18310: low molecular weight phosphotyrosine protein phosphatase [K25307; EC 3.1.3.48]
- KIP84_18315: polysaccharide biosynthesis tyrosine autokinase [K16692; EC 2.7.10.3]
- wecB (KIP84_18295): UDP-N-acetylglucosamine 2-epimerase (non-hydrolyzing) [K01791; EC 5.1.3.14]
- wecC (KIP84_18290): UDP-N-acetyl-D-mannosamine dehydrogenase [K02472; EC 1.1.1.336]
- abaI (KIP84_17980): acyl-homoserine-lactone synthase AbaI [K13061; EC 2.3.1.184]
